One subsystem of EMBL GEMs Diplorickettsia massiliensis 20B, a genome-scale metabolic model of Diplorickettsia massiliensis 20B: 43 reactions and 8 genes.
The model file names no subsystems; reactions are grouped by the subsystem or pathway that their identifiers have in BiGG, VMH, KEGG or MetaCyc, so a group may be only a fragment of its pathway.

reaction | equation | compartment | EC | gene rule | PMID
Acyl-CoA dehydrogenase (hexanoyl-CoA) | FAD + Hexanoyl-CoA (n-C6:0CoA) <=> FADH2 + Trans-Hex-2-enoyl-CoA | cytosol | 1.3.99.3 | - | -
3-hydroxyacyl-CoA dehydratase (3-hydroxyhexanoyl-CoA) | (S)-3-Hydroxyhexanoyl-CoA <=> H2O + Trans-Hex-2-enoyl-CoA | cytosol | 4.2.1.74 | WP_010598578.1 or WP_083827724.1 or WP_083827725.1 | -
Acyl-CoA dehydrogenase (octanoyl-CoA) | FAD + Octanoyl-CoA (n-C8:0CoA) <=> FADH2 + Trans-Oct-2-enoyl-CoA | cytosol | 1.3.99.3 | - | -
3-hydroxyacyl-CoA dehydratase (3-hydroxyoctanoyl-CoA) | (S)-3-Hydroxyoctanoyl-CoA <=> H2O + Trans-Oct-2-enoyl-CoA | cytosol | 4.2.1.74 | WP_010598578.1 or WP_083827724.1 or WP_083827725.1 | -
3-cis-2-trans-enoyl-CoA isomerase | Tetradecenoyl-CoA (n-C14:1CoA) <=> Trans-Tetradec-2-enoyl-CoA | cytosol | 5.3.3.8 | WP_010598578.1 or WP_083827725.1 | -
3-hydroxyacyl-CoA dehydratase (3-hydroxytetradecanoyl-CoA) | (S)-3-Hydroxytetradecanoyl-CoA <=> H2O + Trans-Tetradec-2-enoyl-CoA | cytosol | 4.2.1.74 | WP_010598578.1 or WP_083827724.1 or WP_083827725.1 | -
3-cis-2-trans-enoyl-CoA isomerase | Hexadecenoyl-CoA (n-C16:1CoA) <=> Trans-Hexadec-2-enoyl-CoA | cytosol | 5.3.3.8 | WP_010598578.1 or WP_083827725.1 | -
Acyl-CoA dehydrogenase (hexadecanoyl-CoA) | FAD + Palmitoyl-CoA (n-C16:0CoA) <=> FADH2 + Trans-Hexadec-2-enoyl-CoA | cytosol | 1.3.99.3 | - | -
3-hydroxyacyl-CoA dehydratase (3-hydroxyhexadecanoyl-CoA) | (S)-3-Hydroxyhexadecanoyl-CoA <=> H2O + Trans-Hexadec-2-enoyl-CoA | cytosol | 4.2.1.74 | WP_010598578.1 or WP_083827724.1 or WP_083827725.1 | -
3-cis-2-trans-enoyl-CoA isomerase | Octadecenoyl-CoA (n-C18:1CoA) <=> Trans-Octadec-2-enoyl-CoA | cytosol | 5.3.3.8 | WP_010598578.1 or WP_083827725.1 | -
3-hydroxyacyl-CoA dehydratase (3-hydroxyoctadecanoyl-CoA) | (S)-3-Hydroxyoctadecanoyl-CoA <=> H2O + Trans-Octadec-2-enoyl-CoA | cytosol | 4.2.1.134 | WP_010598578.1 or WP_083827724.1 or WP_083827725.1 | -
Acetyl-CoA C-acetyltransferase | 2 Acetyl-CoA <=> Acetoacetyl-CoA + CoA | cytosol | 2.3.1.9 | WP_083827726.1 | -
3-hydroxyacyl-CoA dehydrogenase (acetoacetyl-CoA) | Acetoacetyl-CoA + H+ + NADH <=> (S)-3-Hydroxybutanoyl-CoA + NAD+ | cytosol | 1.1.1.35 | WP_010598578.1 or WP_083827724.1 | -
3-hydroxyacyl-CoA dehydratase (3-hydroxybutanoyl-CoA) | (S)-3-Hydroxybutanoyl-CoA <=> Crotonoyl-CoA + H2O | cytosol | 4.2.1.55 | WP_010598578.1 or WP_083827724.1 or WP_083827725.1 | -
3-hydroxyacyl-CoA dehydrogenase (acetoacetyl-CoA) | (S)-3-Hydroxybutanoyl-CoA + NAD+ => Acetoacetyl-CoA + H+ + NADH | cytosol | 1.1.1.35 | WP_010598578.1 or WP_083827724.1 or WP_083827725.1 | -
3-ketoacyl-CoA thiolase | Acetoacetyl-CoA + CoA => 2 Acetyl-CoA | cytosol | 2.3.1.9 | - | -
Acetyl-CoA C-acyltransferase (butanoyl-CoA) (r) | Acetyl-CoA + Butanoyl-CoA <=> 3-Oxohexanoyl-CoA + CoA | cytosol | 2.3.1.9 | WP_083827726.1 | -
3-hydroxyacyl-CoA dehydrogenase (3-oxohexanoyl-CoA) | 3-Oxohexanoyl-CoA + H+ + NADH <=> (S)-3-Hydroxyhexanoyl-CoA + NAD+ | cytosol | 1.1.1.35 | WP_010598578.1 or WP_083827724.1 | -
3-hydroxyacyl-CoA dehydrogenase (3-oxohexanoyl-CoA) | (S)-3-Hydroxyhexanoyl-CoA + NAD+ => 3-Oxohexanoyl-CoA + H+ + NADH | cytosol | 1.1.1.35 | WP_010598578.1 or WP_083827724.1 or WP_083827725.1 | -
Acetyl-CoA C-acyltransferase (hexanoyl-CoA) (r) | Acetyl-CoA + Hexanoyl-CoA (n-C6:0CoA) <=> 3-Oxooctanoyl-CoA + CoA | cytosol | 2.3.1.9 | WP_083827726.1 | -
3-hydroxyacyl-CoA dehydrogenase (3-oxooctanoyl-CoA) | 3-Oxooctanoyl-CoA + H+ + NADH <=> (S)-3-Hydroxyoctanoyl-CoA + NAD+ | cytosol | 1.1.1.35 | WP_010598578.1 or WP_083827724.1 | -
3-hydroxyacyl-CoA dehydrogenase (3-oxooctanoyl-CoA) | (S)-3-Hydroxyoctanoyl-CoA + NAD+ => 3-Oxooctanoyl-CoA + H+ + NADH | cytosol | 1.1.1.35 | WP_010598578.1 or WP_083827724.1 or WP_083827725.1 | -
Acetyl-CoA C-acyltransferase (octanoyl-CoA) (r) | Acetyl-CoA + Octanoyl-CoA (n-C8:0CoA) <=> 3-Oxodecanoyl-CoA + CoA | cytosol | 2.3.1.9 | WP_083827726.1 | -
3-hydroxyacyl-CoA dehydrogenase (3-oxodecanoyl-CoA) | 3-Oxodecanoyl-CoA + H+ + NADH <=> (S)-3-Hydroxydecanoyl-CoA + NAD+ | cytosol | 1.1.1.35 | WP_010598578.1 or WP_083827724.1 | -
3-hydroxyacyl-CoA dehydratase (3-hydroxydecanoyl-CoA) | (S)-3-Hydroxydecanoyl-CoA <=> Trans-Dec-2-enoyl-CoA + H2O | cytosol | 4.2.1.74 | WP_010598578.1 or WP_083827724.1 or WP_083827725.1 | -
3-hydroxyacyl-CoA dehydrogenase (3-oxodecanoyl-CoA) | (S)-3-Hydroxydecanoyl-CoA + NAD+ => 3-Oxodecanoyl-CoA + H+ + NADH | cytosol | 1.1.1.35 | WP_010598578.1 or WP_083827724.1 or WP_083827725.1 | -
Acetyl-CoA C-acyltransferase (tetradecanoyl-CoA) (r) | Acetyl-CoA + Tetradecanoyl-CoA (n-C14:0CoA) <=> 3-Oxohexadecanoyl-CoA + CoA | cytosol | 2.3.1.9 | WP_083827726.1 | -
3-hydroxyacyl-CoA dehydrogenase (3-oxohexadecanoyl-CoA) | 3-Oxohexadecanoyl-CoA + H+ + NADH <=> (S)-3-Hydroxyhexadecanoyl-CoA + NAD+ | cytosol | 1.1.1.35 | WP_010598578.1 or WP_083827724.1 | -
3-hydroxyacyl-CoA dehydrogenase (3-oxohexadecanoyl-CoA) | (S)-3-Hydroxyhexadecanoyl-CoA + NAD+ => 3-Oxohexadecanoyl-CoA + H+ + NADH | cytosol | 1.1.1.35 | WP_010598578.1 or WP_083827724.1 or WP_083827725.1 | -
Acetyl-CoA acyltransferase (hexadecanoyl-CoA), (r) | 3-Oxooctadecanoyl-CoA + CoA <=> Acetyl-CoA + Palmitoyl-CoA (n-C16:0CoA) | cytosol | - | - | -
Acetyl-CoA carboxylase | Acetyl-CoA + ATP + Bicarbonate => ADP + H+ + Malonyl-CoA + Phosphate | cytosol | 6.4.1.2 | - | -
Malonyl-CoA-ACP transacylase | Acyl carrier protein + Malonyl-CoA <=> CoA + Malonyl-[acyl-carrier protein] | cytosol | 2.3.1.86 | WP_010597045.1 or (WP_010597045.1 and WP_050816812.1) | -
Beta-ketoacyl-ACP synthase | Acetyl-ACP + H+ + Malonyl-[acyl-carrier protein] => Acyl carrier protein + Acetoacetyl-ACP + CO2 | cytosol | 2.3.1.86 | - | -
Acetyl-CoA ACP transacylase | Acyl carrier protein + Acetyl-CoA <=> Acetyl-ACP + CoA | cytosol | 2.3.1.86 | WP_010597044.1 or (WP_010597044.1 and WP_050816812.1) | -
Beta-ketoacyl-ACP synthase (2) | Acetyl-CoA + H+ + Malonyl-[acyl-carrier protein] => Acetoacetyl-ACP + CO2 + CoA | cytosol | 2.3.1.180 | WP_010597044.1 | -
CDP-Diacylglycerol pyrophostatase (Ecoli) | H2O + 0.02 CDPdiacylglycerol (E coli) => CMP + 2 H+ + 0.02 Phosphatidate (E.coli) | cytosol | - | - | -
CDP-Diacylglycerol synthetase (Ecoli) | CTP + H+ + 0.02 Phosphatidate (E.coli) <=> Diphosphate + 0.02 CDPdiacylglycerol (E coli) | cytosol | - | WP_010598148.1 | -
3-hydroxyacyl-CoA dehydrogenase (3-oxododecanoyl-CoA) | 3-Oxododecanoyl-CoA + H+ + NADH <=> (S)-3-Hydroxydodecanoyl-CoA + NAD+ | cytosol | 1.1.1.35 | WP_010598578.1 or WP_083827724.1 | -
3-hydroxyacyl-CoA dehydrogenase (3-oxododecanoyl-CoA) | (S)-3-Hydroxydodecanoyl-CoA + NAD+ => 3-Oxododecanoyl-CoA + H+ + NADH | cytosol | 1.1.1.35 | WP_010598578.1 or WP_083827724.1 or WP_083827725.1 | -
3-hydroxyacyl-CoA dehydrogenase (3-oxotetradecanoyl-CoA) | 3-Oxotetradecanoyl-CoA + H+ + NADH <=> (S)-3-Hydroxytetradecanoyl-CoA + NAD+ | cytosol | 1.1.1.35 | WP_010598578.1 or WP_083827724.1 | -
3-hydroxyacyl-CoA dehydrogenase (3-oxotetradecanoyl-CoA) | (S)-3-Hydroxytetradecanoyl-CoA + NAD+ => 3-Oxotetradecanoyl-CoA + H+ + NADH | cytosol | 1.1.1.35 | WP_010598578.1 or WP_083827724.1 or WP_083827725.1 | -
3-hydroxyacyl-CoA dehydrogenase (3-oxooctadecanoyl-CoA), peroxisomal | 3-Oxooctadecanoyl-CoA + H+ + NADH <=> (S)-3-Hydroxyoctadecanoyl-CoA + NAD+ | cytosol | 1.1.1.35 | WP_010598578.1 or WP_083827724.1 | -
3-hydroxyacyl-CoA dehydrogenase (3-oxooctadecanoyl-CoA) | (S)-3-Hydroxyoctadecanoyl-CoA + NAD+ => 3-Oxooctadecanoyl-CoA + H+ + NADH | cytosol | 1.1.1.35 | WP_010598578.1 or WP_083827724.1 or WP_083827725.1 | -

Genes: WP_083827726.1, WP_010597044.1, WP_050816812.1, WP_010598578.1, WP_083827725.1, WP_010598148.1, WP_083827724.1, WP_010597045.1

Subsystem: Membrane Lipid Metabolism